# Arginine and proline metabolism - Caldicellulosiruptor saccharolyticus
KEGG pathway csc00330
Organism: Caldicellulosiruptor saccharolyticus (Prokaryotes > Bacteria > other Bacillota > Caldicellulosiruptor)
Derived from the reference map by orthology, which does not show that the pathway is active here.
Class: Metabolism > Amino acid metabolism

[Polyamine biosynthesis, arginine => agmatine => putrescine => spermidine (module M00133, complete in this genome)]
1) L-Arginine => Agmatine. L-Arginine <=> Agmatine + CO2 (R00566, EC 4.1.1.19). Catalysed by arginine decarboxylase: Csac_1361.
2) Agmatine => Putrescine. Agmatine + H2O <=> Putrescine + Urea (R01157, EC 3.5.3.11). Catalysed by agmatinase: Csac_1880.
3) New starting compound: S-Adenosyl-L-methionine => S-Adenosylmethioninamine. S-Adenosyl-L-methionine + H+ <=> S-Adenosylmethioninamine + CO2 (R00178, EC 4.1.1.50). Catalysed by S-adenosylmethionine decarboxylase: Csac_1308.
4) S-Adenosylmethioninamine + Putrescine => Spermidine. S-Adenosylmethioninamine + Putrescine <=> 5'-Methylthioadenosine + Spermidine (R01920, EC 2.5.1.16). Catalysed by spermidine synthase: Csac_1879.

[Proline biosynthesis, glutamate => proline (module M00015, complete in this genome)]
1) L-Glutamate => L-Glutamyl 5-phosphate. ATP + L-Glutamate <=> ADP + L-Glutamyl 5-phosphate (R00239, EC 2.7.2.11). Catalysed by glutamate 5-kinase: Csac_1707.
2) L-Glutamyl 5-phosphate => L-Glutamate 5-semialdehyde. L-Glutamate 5-semialdehyde + Orthophosphate + NADP+ <=> L-Glutamyl 5-phosphate + NADPH + H+ (R03313, EC 1.2.1.41). Catalysed by glutamate-5-semialdehyde dehydrogenase: Csac_1708.
3) L-Glutamate 5-semialdehyde <=> (S)-1-Pyrroline-5-carboxylate. L-Glutamate 5-semialdehyde <=> (S)-1-Pyrroline-5-carboxylate + H2O (R03314). Non-enzymatic.
4) (S)-1-Pyrroline-5-carboxylate <=> L-Proline. L-Proline + NADP+ <=> (S)-1-Pyrroline-5-carboxylate + NADPH + H+ (R01251, EC 1.5.1.2). Catalysed by pyrroline-5-carboxylate reductase: Csac_1902.

[Further reactions]
* (S)-1-Pyrroline-5-carboxylate <=> L-Proline. L-Proline + NAD+ <=> (S)-1-Pyrroline-5-carboxylate + NADH + H+ (R01248, EC 1.5.1.2). Catalysed by pyrroline-5-carboxylate reductase: Csac_1902.
* L-1-Pyrroline-3-hydroxy-5-carboxylate => Hydroxyproline. Hydroxyproline + NAD+ <=> L-1-Pyrroline-3-hydroxy-5-carboxylate + NADH + H+ (R03291, EC 1.5.1.2). Catalysed by pyrroline-5-carboxylate reductase: Csac_1902.
* L-1-Pyrroline-3-hydroxy-5-carboxylate => Hydroxyproline. Hydroxyproline + NADP+ <=> L-1-Pyrroline-3-hydroxy-5-carboxylate + NADPH + H+ (R03293, EC 1.5.1.2). Catalysed by pyrroline-5-carboxylate reductase: Csac_1902.
* L-erythro-4-Hydroxyglutamate => (4R)-4-Hydroxy-2-oxoglutarate. L-erythro-4-Hydroxyglutamate + 2-Oxoglutarate <=> (4R)-4-Hydroxy-2-oxoglutarate + L-Glutamate (R05052, EC 2.6.1.1). Catalysed by aspartate aminotransferase: Csac_1578.

[Modules complete in this genome]
* Polyamine biosynthesis, arginine => agmatine => putrescine => spermidine (M00133)
* Proline biosynthesis, glutamate => proline (M00015)
